L-tyrosine biosynthesis in Lonepinella koalarum

Class: Amino-acid biosynthesis. Proteins placed by automatic annotation (unreviewed entries).

Other members. Genes: EV692_1885 (A0A4R1KSV9)
